Inositol phosphate metabolism - Ursus americanus (American black bear)
KEGG pathway uar00562
Organism: Ursus americanus (American black bear) (Eukaryotes > Animals > Mammals > Carnivora)
Projected from a reference pathway through KEGG orthologs, so not all of it need apply to this organism.
Class: Metabolism > Carbohydrate metabolism

## Inositol phosphate metabolism, PI=> PIP2 => Ins(1,4,5)P3 => Ins(1,3,4,5)P4 (module M00130, complete in this genome)
Step 1: 1-Phosphatidyl-D-myo-inositol => 1-Phosphatidyl-1D-myo-inositol 4-phosphate. ATP + 1-Phosphatidyl-D-myo-inositol <=> ADP + 1-Phosphatidyl-1D-myo-inositol 4-phosphate (R03361, EC 2.7.1.67). Catalysed by phosphatidylinositol 4-kinase A: PI4KA (123795645); phosphatidylinositol 4-kinase type 2: PI4K2B (123775827), PI4K2A (123783871); phosphatidylinositol 4-kinase B: PI4KB (123787713).
Step 2: 1-Phosphatidyl-1D-myo-inositol 4-phosphate => 1-Phosphatidyl-D-myo-inositol 4,5-bisphosphate. ATP + 1-Phosphatidyl-1D-myo-inositol 4-phosphate <=> ADP + 1-Phosphatidyl-D-myo-inositol 4,5-bisphosphate (R03469, EC 2.7.1.68). Catalysed by 1-phosphatidylinositol-4-phosphate 5-kinase: PIP5K1B (123776489), PIP5K1A (123787715), PIP5K1C (123796830); phosphatidylinositol-4-phosphate 5-kinase-like protein 1: PIP5KL1 (123775721).
Step 3: 1-Phosphatidyl-D-myo-inositol 4,5-bisphosphate => D-myo-Inositol 1,4,5-trisphosphate. 1-Phosphatidyl-D-myo-inositol 4,5-bisphosphate + H2O <=> D-myo-Inositol 1,4,5-trisphosphate + 1,2-Diacyl-sn-glycerol (R03435, EC 3.1.4.11). Catalysed by phosphatidylinositol phospholipase C, gamma-1: PLCG1 (123796994); phosphatidylinositol phospholipase C, delta: PLCD4 (123779435), PLCD1 (123792839), PLCD3 (123803036); phosphatidylinositol phospholipase C, beta: PLCB3 (123778465), PLCB1 (123799710), PLCB4 (123799736), PLCB2 (123804253); phosphatidylinositol phospholipase C, gamma-2: PLCG2 (123791349); phosphatidylinositol phospholipase C, epsilon: PLCE1 (123800384); phosphatidylinositol phospholipase C, zeta: PLCZ1 (123781705); phosphatidylinositol phospholipase C, eta: PLCH2 (123796130), PLCH1 (123801841).
Step 4: D-myo-Inositol 1,4,5-trisphosphate => 1D-myo-Inositol 1,3,4,5-tetrakisphosphate. ATP + D-myo-Inositol 1,4,5-trisphosphate <=> ADP + 1D-myo-Inositol 1,3,4,5-tetrakisphosphate (R03433, EC 2.7.1.127). Catalysed by 1D-myo-inositol-triphosphate 3-kinase: ITPKA (123776474), ITPKC (123783016), ITPKB (123791689).

## Inositol phosphate metabolism, Ins(1,3,4,5)P4 => Ins(1,3,4)P3 => myo-inositol (module M00131, complete in this genome)
Step 1: 1D-myo-Inositol 1,3,4,5-tetrakisphosphate => 1D-myo-Inositol 1,3,4-trisphosphate. 1D-myo-Inositol 1,3,4,5-tetrakisphosphate + H2O <=> 1D-myo-Inositol 1,3,4-trisphosphate + Orthophosphate (R03430, EC 3.1.3.56). Catalysed by inositol polyphosphate 5-phosphatase INPP5A: INPP5A (123800028); inositol polyphosphate 5-phosphatase INPP5J/K: INPP5K (123777088), INPP5J (123788181).
Step 2: 1D-myo-Inositol 1,3,4-trisphosphate => D-myo-Inositol 3,4-bisphosphate. 1D-myo-Inositol 1,3,4-trisphosphate + H2O <=> D-myo-Inositol 3,4-bisphosphate + Orthophosphate (R03427, EC 3.1.3.57). Catalysed by inositol polyphosphate 1-phosphatase: INPP1 (123798142).
Step 3: D-myo-Inositol 3,4-bisphosphate => 1D-myo-Inositol 3-phosphate. D-myo-Inositol 3,4-bisphosphate + H2O <=> 1D-myo-Inositol 3-phosphate + Orthophosphate (R04372, EC 3.1.3.66). Catalysed by inositol polyphosphate-4-phosphatase: INPP4A (123776040), INPP4B (123793255).
Step 4: 1D-myo-Inositol 3-phosphate => myo-Inositol. 1D-myo-Inositol 3-phosphate + H2O <=> myo-Inositol + Orthophosphate (R01187, EC 3.1.3.25). Catalysed by myo-inositol-1(or 4)-monophosphatase: IMPA1 (123797929), IMPA2 (123803549).

## Inositol phosphate metabolism, Ins(1,3,4)P3 => phytate (module M00132, complete in this genome)
Step 1: 1D-myo-Inositol 1,3,4-trisphosphate => 1D-myo-Inositol 1,3,4,6-tetrakisphosphate. ATP + 1D-myo-Inositol 1,3,4-trisphosphate <=> ADP + 1D-myo-Inositol 1,3,4,6-tetrakisphosphate (R03429, EC 2.7.1.159). Catalysed by inositol-1,3,4-trisphosphate 5/6-kinase / inositol-tetrakisphosphate 1-kinase: ITPK1 (123798875).
Step 2: 1D-myo-Inositol 1,3,4,6-tetrakisphosphate => 1D-myo-Inositol 1,3,4,5,6-pentakisphosphate. ATP + 1D-myo-Inositol 1,3,4,6-tetrakisphosphate <=> ADP + 1D-myo-Inositol 1,3,4,5,6-pentakisphosphate (R03478, EC 2.7.1.140). Catalysed by inositol-polyphosphate multikinase: IPMK (123782822).
Step 3: 1D-myo-Inositol 1,3,4,5,6-pentakisphosphate => Phytic acid. Phytic acid + ADP <=> 1D-myo-Inositol 1,3,4,5,6-pentakisphosphate + ATP (R05202, EC 2.7.1.158). Catalysed by inositol-pentakisphosphate 2-kinase: IPPK (123776531).

## Further reactions
* 1-Phosphatidyl-D-myo-inositol => Inositol 1-phosphate. 1-Phosphatidyl-D-myo-inositol + H2O <=> Inositol 1-phosphate + 1,2-Diacyl-sn-glycerol (R03332, EC 3.1.4.11). Catalysed by phosphatidylinositol phospholipase C, gamma-1: PLCG1; phosphatidylinositol phospholipase C, delta: PLCD4, PLCD1, PLCD3; phosphatidylinositol phospholipase C, beta: PLCB3, PLCB1, PLCB4, PLCB2; phosphatidylinositol phospholipase C, gamma-2: PLCG2; phosphatidylinositol phospholipase C, epsilon: PLCE1; phosphatidylinositol phospholipase C, zeta: PLCZ1; phosphatidylinositol phospholipase C, eta: PLCH2, PLCH1.
* Inositol 1-phosphate => myo-Inositol. Inositol 1-phosphate + H2O <=> myo-Inositol + Orthophosphate (R01185, EC 3.1.3.25). Catalysed by myo-inositol-1(or 4)-monophosphatase: IMPA1, IMPA2.
* 3-Oxopropanoate => Acetyl-CoA. 3-Oxopropanoate + CoA + NAD+ <=> Acetyl-CoA + CO2 + NADH + H+ (R00705, EC 1.2.1.18, 1.2.1.27). Catalysed by malonate-semialdehyde dehydrogenase (acetylating) / methylmalonate-semialdehyde dehydrogenase: ALDH6A1 (123798993).
* 3-Oxopropanoate => Acetyl-CoA. 3-Oxopropanoate + CoA + NADP+ <=> Acetyl-CoA + CO2 + NADPH + H+ (R00706, EC 1.2.1.18). Catalysed by malonate-semialdehyde dehydrogenase (acetylating) / methylmalonate-semialdehyde dehydrogenase: ALDH6A1.
* Glycerone phosphate => D-Glyceraldehyde 3-phosphate. D-Glyceraldehyde 3-phosphate <=> Glycerone phosphate (R01015, EC 5.3.1.1). Catalysed by triosephosphate isomerase (TIM): TPI1 (123781649).
* myo-Inositol => D-Glucuronate. myo-Inositol + Oxygen <=> D-Glucuronate + H2O (R01184, EC 1.13.99.1). Catalysed by inositol oxygenase: MIOX (123803787).
* myo-Inositol => 1-Phosphatidyl-D-myo-inositol. CDP-diacylglycerol + myo-Inositol <=> CMP + 1-Phosphatidyl-D-myo-inositol (R01802, EC 2.7.8.11). Catalysed by CDP-diacylglycerol--inositol 3-phosphatidyltransferase: CDIPT (123784618).
* 1-Phosphatidyl-D-myo-inositol => 1-Phosphatidyl-1D-myo-inositol 3-phosphate. ATP + 1-Phosphatidyl-D-myo-inositol <=> ADP + 1-Phosphatidyl-1D-myo-inositol 3-phosphate (R03362, EC 2.7.1.137, 2.7.1.154). Catalysed by phosphatidylinositol 3-kinase: PIK3C3 (123787345); phosphatidylinositol-4-phosphate 3-kinase: PIK3C2G (123781709), PIK3C2B (123785698), PIK3C2A (123791675).
* 1-Phosphatidyl-1D-myo-inositol 3-phosphate => 1-Phosphatidyl-D-myo-inositol. 1-Phosphatidyl-1D-myo-inositol 3-phosphate + H2O <=> 1-Phosphatidyl-D-myo-inositol + Orthophosphate (R03363, EC 3.1.3.64, 3.1.3.67). Catalysed by myotubularin: MTM1 (123797310); phosphatidylinositol-3,4,5-trisphosphate 3-phosphatase and dual-specificity protein phosphatase PTEN: PTEN (123795550).
* Phosphatidylinositol-3,4,5-trisphosphate => 1-Phosphatidyl-D-myo-inositol 4,5-bisphosphate. Phosphatidylinositol-3,4,5-trisphosphate + H2O <=> 1-Phosphatidyl-D-myo-inositol 4,5-bisphosphate + Orthophosphate (R04513, EC 3.1.3.67). Catalysed by phosphatidylinositol-3,4,5-trisphosphate 3-phosphatase and dual-specificity protein phosphatase PTEN: PTEN.
* 1-Phosphatidyl-D-myo-inositol 4,5-bisphosphate => 1-Phosphatidyl-1D-myo-inositol 4-phosphate. 1-Phosphatidyl-D-myo-inositol 4,5-bisphosphate + H2O <=> 1-Phosphatidyl-1D-myo-inositol 4-phosphate + Orthophosphate (R04404, EC 3.1.3.36). Catalysed by inositol polyphosphate 5-phosphatase INPP5B/F: INPP5B (123782205), OCRL (123789885); inositol polyphosphate 5-phosphatase INPP5E: INPP5E (123796350); synaptojanin: SYNJ1 (123784200), SYNJ2 (123797488).
* 1-Phosphatidyl-1D-myo-inositol 4-phosphate => 1-Phosphatidyl-1D-myo-inositol 3,4-bisphosphate. ATP + 1-Phosphatidyl-1D-myo-inositol 4-phosphate <=> ADP + 1-Phosphatidyl-1D-myo-inositol 3,4-bisphosphate (R05795, EC 2.7.1.154). Catalysed by phosphatidylinositol-4-phosphate 3-kinase: PIK3C2G, PIK3C2B, PIK3C2A.
* 1-Phosphatidyl-1D-myo-inositol 3,4-bisphosphate => 1-Phosphatidyl-1D-myo-inositol 3-phosphate. 1-Phosphatidyl-1D-myo-inositol 3,4-bisphosphate + H2O <=> 1-Phosphatidyl-1D-myo-inositol 3-phosphate + Orthophosphate (R07299, EC 3.1.3.66). Catalysed by inositol polyphosphate-4-phosphatase: INPP4A, INPP4B.
* 1-Phosphatidyl-1D-myo-inositol 3-phosphate => 1-Phosphatidyl-1D-myo-inositol 3,5-bisphosphate. ATP + 1-Phosphatidyl-1D-myo-inositol 3-phosphate <=> ADP + 1-Phosphatidyl-1D-myo-inositol 3,5-bisphosphate (R05802, EC 2.7.1.150). Catalysed by 1-phosphatidylinositol-3-phosphate 5-kinase: PIKFYVE (123798257).
* 1-Phosphatidyl-1D-myo-inositol 3,5-bisphosphate => 1-Phosphatidyl-1D-myo-inositol 5-phosphate. 1-Phosphatidyl-1D-myo-inositol 3,5-bisphosphate + H2O <=> 1-Phosphatidyl-1D-myo-inositol 5-phosphate + Orthophosphate (R10928, EC 3.1.3.95). Catalysed by myotubularin: MTM1; myotubularin-related protein 1/2: MTMR2 (123787864), MTMR1 (123797312); myotubularin-related protein 3/4: MTMR4 (123776897), MTMR3 (123788153); myotubularin-related protein 6/7/8: MTMR7 (123780396), MTMR6 (123791968); myotubularin-related protein 14: MTMR14 (123799184).
* 1-Phosphatidyl-1D-myo-inositol 5-phosphate => 1-Phosphatidyl-D-myo-inositol 4,5-bisphosphate. ATP + 1-Phosphatidyl-1D-myo-inositol 5-phosphate <=> ADP + 1-Phosphatidyl-D-myo-inositol 4,5-bisphosphate (R05803, EC 2.7.1.149). Catalysed by 1-phosphatidylinositol-5-phosphate 4-kinase: PIP4K2A (123785435), PIP4K2B (123786542), PIP4K2C (123787208).
* 1-Phosphatidyl-D-myo-inositol 4,5-bisphosphate => Phosphatidylinositol-3,4,5-trisphosphate. ATP + 1-Phosphatidyl-D-myo-inositol 4,5-bisphosphate <=> ADP + Phosphatidylinositol-3,4,5-trisphosphate (R04545, EC 2.7.1.153). Catalysed by phosphatidylinositol-4,5-bisphosphate 3-kinase catalytic subunit alpha/beta/delta: PIK3CD (123779078), PIK3CA (123786407), PIK3CB (123788422); phosphatidylinositol-4,5-bisphosphate 3-kinase catalytic subunit gamma: PIK3CG (123789397).
* Phosphatidylinositol-3,4,5-trisphosphate => 1-Phosphatidyl-1D-myo-inositol 3,4-bisphosphate. Phosphatidylinositol-3,4,5-trisphosphate + H2O <=> 1-Phosphatidyl-1D-myo-inositol 3,4-bisphosphate + Orthophosphate (R09827, EC 3.1.3.36, 3.1.3.86). Catalysed by inositol polyphosphate 5-phosphatase INPP5B/F: INPP5B, OCRL; phosphatidylinositol-3,4,5-trisphosphate 5-phosphatase 1: INPP5D (123790053); phosphatidylinositol-3,4,5-trisphosphate 5-phosphatase 2: INPPL1 (123782545); inositol polyphosphate 5-phosphatase INPP5E: INPP5E; synaptojanin: SYNJ1, SYNJ2.
* 1-Phosphatidyl-1D-myo-inositol 3,5-bisphosphate => 1-Phosphatidyl-1D-myo-inositol 3-phosphate. 1-Phosphatidyl-1D-myo-inositol 3,5-bisphosphate + H2O <=> 1-Phosphatidyl-1D-myo-inositol 3-phosphate + Orthophosphate (R12124, EC 3.1.3.-). Catalysed by phosphatidylinositol 3,5-bisphosphate 5-phosphatase: FIG4 (123792945).
* 1-Phosphatidyl-1D-myo-inositol 4-phosphate => 1-Phosphatidyl-D-myo-inositol. 1-Phosphatidyl-1D-myo-inositol 4-phosphate + H2O <=> 1-Phosphatidyl-D-myo-inositol + Orthophosphate (R11680, EC 3.1.3.-). Catalysed by phosphatidylinositol 4-phosphatase: SACM1L (123779849); phosphatidylinositol 4-phosphatase: INPP5F (123796020).
* D-myo-Inositol 1,4,5-trisphosphate => 1D-myo-Inositol 1,4-bisphosphate. D-myo-Inositol 1,4,5-trisphosphate + H2O <=> 1D-myo-Inositol 1,4-bisphosphate + Orthophosphate (R03394, EC 3.1.3.56). Catalysed by inositol polyphosphate 5-phosphatase INPP5A: INPP5A; inositol polyphosphate 5-phosphatase INPP5J/K: INPP5K, INPP5J.
* 1D-myo-Inositol 1,4-bisphosphate => myo-Inositol 4-phosphate. 1D-myo-Inositol 1,4-bisphosphate + H2O <=> myo-Inositol 4-phosphate + Orthophosphate (R03393, EC 3.1.3.57). Catalysed by inositol polyphosphate 1-phosphatase: INPP1.
* myo-Inositol 4-phosphate => myo-Inositol. myo-Inositol 4-phosphate + H2O <=> myo-Inositol + Orthophosphate (R01186, EC 3.1.3.25). Catalysed by myo-inositol-1(or 4)-monophosphatase: IMPA1, IMPA2.
* D-myo-Inositol 1,4,5-trisphosphate => 1D-myo-Inositol 1,4,5,6-tetrakisphosphate. ATP + D-myo-Inositol 1,4,5-trisphosphate <=> ADP + 1D-myo-Inositol 1,4,5,6-tetrakisphosphate (R05800, EC 2.7.1.151). Catalysed by inositol-polyphosphate multikinase: IPMK.
* 1D-myo-Inositol 1,4,5,6-tetrakisphosphate => 1D-myo-Inositol 1,3,4,5,6-pentakisphosphate. ATP + 1D-myo-Inositol 1,4,5,6-tetrakisphosphate <=> ADP + 1D-myo-Inositol 1,3,4,5,6-pentakisphosphate (R05801, EC 2.7.1.151). Catalysed by inositol-polyphosphate multikinase: IPMK.
* 1D-myo-Inositol 1,3,4,5-tetrakisphosphate => D-myo-Inositol 1,4,5-trisphosphate. 1D-myo-Inositol 1,3,4,5-tetrakisphosphate + H2O <=> D-myo-Inositol 1,4,5-trisphosphate + Orthophosphate (R03434, EC 3.1.3.62). Catalysed by multiple inositol-polyphosphate phosphatase / 2,3-bisphosphoglycerate 3-phosphatase: MINPP1 (123795554).
* 1D-myo-Inositol 1,3,4-trisphosphate => 1D-myo-Inositol 1,3,4,5-tetrakisphosphate. ATP + 1D-myo-Inositol 1,3,4-trisphosphate <=> ADP + 1D-myo-Inositol 1,3,4,5-tetrakisphosphate (R03428, EC 2.7.1.159). Catalysed by inositol-1,3,4-trisphosphate 5/6-kinase / inositol-tetrakisphosphate 1-kinase: ITPK1.
* Phytic acid => 1-Diphosinositol pentakisphosphate. ATP + Phytic acid <=> ADP + 1-Diphosinositol pentakisphosphate (R05799, EC 2.7.4.24). Catalysed by inositol-hexakisphosphate/diphosphoinositol-pentakisphosphate 1-kinase: PPIP5K1 (123776167), PPIP5K2 (123799267).
* 1-Diphosinositol pentakisphosphate => 1D-myo-Inositol 1,5-bis(diphosphate) 2,3,4,6-tetrakisphosphate. ATP + 1-Diphosinositol pentakisphosphate <=> ADP + 1D-myo-Inositol 1,5-bis(diphosphate) 2,3,4,6-tetrakisphosphate (R10548, EC 2.7.4.21). Catalysed by inositol-hexakisphosphate 5-kinase: IP6K2 (123779873), IP6K3 (123790909), IP6K1 (123798671).
* Phytic acid => 5-PP-InsP5. ATP + Phytic acid <=> ADP + 5-PP-InsP5 (R09087, EC 2.7.4.21). Catalysed by inositol-hexakisphosphate 5-kinase: IP6K2, IP6K3, IP6K1.
* 5-PP-InsP5 => 1D-myo-Inositol 1,5-bis(diphosphate) 2,3,4,6-tetrakisphosphate. ATP + 5-PP-InsP5 <=> ADP + 1D-myo-Inositol 1,5-bis(diphosphate) 2,3,4,6-tetrakisphosphate (R08964, EC 2.7.4.24). Catalysed by inositol-hexakisphosphate/diphosphoinositol-pentakisphosphate 1-kinase: PPIP5K1, PPIP5K2.
* D-myo-Inositol 1,3-bisphosphate => Inositol 1-phosphate. D-myo-Inositol 1,3-bisphosphate + H2O <=> Inositol 1-phosphate + Orthophosphate (R03330, EC 3.1.3.64). Catalysed by myotubularin: MTM1.
* 1D-myo-Inositol 3,4,5,6-tetrakisphosphate <=> 1D-myo-Inositol 1,3,4,5,6-pentakisphosphate. ATP + 1D-myo-Inositol 3,4,5,6-tetrakisphosphate <=> ADP + 1D-myo-Inositol 1,3,4,5,6-pentakisphosphate (R03479, EC 2.7.1.134). Catalysed by inositol-1,3,4-trisphosphate 5/6-kinase / inositol-tetrakisphosphate 1-kinase: ITPK1.
* D-Glucose 6-phosphate <=> 1D-myo-Inositol 3-phosphate (R07324, EC 5.5.1.4). Catalysed by myo-inositol-1-phosphate synthase: ISYNA1 (123779942).

## Modules complete in this genome
* Inositol phosphate metabolism, PI=> PIP2 => Ins(1,4,5)P3 => Ins(1,3,4,5)P4 (M00130)
* Inositol phosphate metabolism, Ins(1,3,4,5)P4 => Ins(1,3,4)P3 => myo-inositol (M00131)
* Inositol phosphate metabolism, Ins(1,3,4)P3 => phytate (M00132)
